EMBL GEMs Bartonella ancashensis 20 00: Citric Acid Cycle
Organism: Bartonella ancashensis 20 00
9 reactions and 8 genes.
The model file names no subsystems; reactions are grouped by the subsystem or pathway that their identifiers have in BiGG, VMH, KEGG or MetaCyc, so a group may be only a fragment of its pathway.

- CoA + S Succinyldihydrolipoamide → Succinyl-CoA + Dihydrolipoamide in the cytosol. Oxoglutarate dehydrogenase (dihydrolipoamide S-succinyltransferase) (EC 2.3.1.61), encoded by WP_053943859.1.
- ATP + CoA + Succinate ⇌ ADP + Phosphate + Succinyl-CoA in the cytosol. Succinyl-CoA synthetase (ADP-forming) (EC 6.2.1.5), encoded by WP_053943861.1 and WP_053943862.1.
- Fumarate + H2O ⇌ L-Malate in the cytosol. Fumarase (EC 4.2.1.2), encoded by WP_053943677.1.
- L-Malate + NAD+ ⇌ H+ + NADH + Oxaloacetate in the cytosol. Malate dehydrogenase (EC 1.1.1.37), encoded by WP_053943863.1.
- Acetyl-CoA + H2O + Oxaloacetate → Citrate + CoA + H+ in the cytosol. Citrate synthase (EC 2.3.3.3), encoded by WP_053944365.1.
- Citrate ⇌ Isocitrate in the cytosol. Aconitase (EC 4.2.1.3), encoded by WP_053943953.1.
- Cis-Aconitate + H2O ⇌ Isocitrate in the cytosol. Aconitase (half-reaction B, Isocitrate hydro-lyase) (EC 4.2.1.3), encoded by WP_053943953.1.
- Isocitrate + NADP+ ⇌ 2-Oxoglutarate + CO2 + NADPH in the cytosol. Isocitrate dehydrogenase (NADP) (EC 1.1.1.42), encoded by WP_053944224.1.
- Citrate ⇌ Cis-Aconitate + H2O in the cytosol. Aconitase (half-reaction A, Citrate hydro-lyase) (EC 4.2.1.3), encoded by WP_053943953.1.